# DNA replication - Mumia sp. ZJ1417
KEGG pathway muz03030
Organism: Mumia sp. ZJ1417 (Prokaryotes > Bacteria > Actinomycetota > Mumia)
Derived from the reference map by orthology, which does not show that the pathway is active here.
Class: Genetic Information Processing > Replication and repair

A complex network of interacting proteins and enzymes is required for DNA replication. Generally, DNA replication follows a multistep enzymatic pathway. At the DNA replication fork, a DNA helicase (DnaB or MCM complex) precedes the DNA synthetic machinery and unwinds the duplex parental DNA in cooperation with the SSB or RPA. On the leading strand, replication occurs continuously in a 5 to 3 direction, whereas on the lagging strand, DNA replication occurs discontinuously by synthesis and joining of short Okazaki fragments. In prokaryotes, the leading strand replication apparatus consists of a DNA polymerase (pol III core), a sliding clamp (beta), and a clamp loader (gamma delta complex). The DNA primase (DnaG) is needed to form RNA primers. Normally, during replication of the lagging-strand DNA template, an RNA primer is removed either by an RNase H or by the 5 to 3 exonuclease activity of DNA pol I, and the DNA ligase joins the Okazaki fragments. In eukaryotes, three DNA polymerases (alpha, delta, and epsilon) have been identified. DNA primase forms a permanent complex with DNA polymerase alpha. PCNA and RFC function as a clamp and a clamp loader. FEN 1 and RNase H1 remove the RNA from the Okazaki fragments and DNA ligase I joins the DNA.

Genes:
H4N58_07585: DEDD exonuclease domain-containing protein [K02342; EC 2.7.7.7]
H4N58_11750: 3'-5' exonuclease [K02342; EC 2.7.7.7]
dnaE (H4N58_07940): DNA polymerase III subunit alpha [K02337; EC 2.7.7.7]
H4N58_01320: DNA polymerase III subunit gamma and tau [K02343; EC 2.7.7.7]
H4N58_01785: DNA polymerase III subunit delta' [K02341; EC 2.7.7.7]
holA (H4N58_06750): DNA polymerase III subunit delta [K02340; EC 2.7.7.7]
dnaN (H4N58_00010): DNA polymerase III subunit beta [K02338; EC 2.7.7.7]
dnaB (H4N58_20035): replicative DNA helicase [K02314; EC 5.6.2.3]
H4N58_07070: DNA primase [K02316; EC 2.7.7.101]
H4N58_13630: single-stranded DNA-binding protein [K03111]
H4N58_20110: single-stranded DNA-binding protein [K03111]
rnhA (H4N58_16805): ribonuclease HI [K03469; EC 3.1.26.4]
H4N58_07190: bifunctional RNase H/acid phosphatase [K22316; EC 3.1.26.4, 3.1.3.73]
H4N58_12645: ribonuclease HII [K03470; EC 3.1.26.4]
polA (H4N58_08140): DNA polymerase I [K02335; EC 2.7.7.7]
ligA (H4N58_13295): NAD-dependent DNA ligase LigA [K01972; EC 6.5.1.2]
